LPS lipid A biosynthesis in Leisingera methylohalidivorans DSM 14336

Class: Bacterial outer membrane biogenesis. Proteins placed by automatic annotation (unreviewed entries).

Member: glucosamine-1-phosphate N-acetyltransferase (EC 2.3.1.157); UDP-N-acetylglucosamine diphosphorylase (EC 2.7.7.23). Genes: glmU (METH_12230, V9VUH3)
  alpha-D-glucosamine 1-phosphate + acetyl-CoA = N-acetyl-alpha-D-glucosamine 1-phosphate + CoA + H(+) [RHEA:13725]
  N-acetyl-alpha-D-glucosamine 1-phosphate + UTP + H(+) = UDP-N-acetyl-alpha-D-glucosamine + diphosphate [RHEA:13509]
